Pathway: Alanine, aspartate and glutamate metabolism - Flaviflexus ciconiae
KEGG pathway flh00250
Organism: Flaviflexus ciconiae (Prokaryotes > Bacteria > Actinomycetota > Flaviflexus)
The steps and any description are KEGG's general ones. This genome's genes are matched to them by orthology.
Class: Metabolism > Amino acid metabolism

## Reactions
- Succinate semialdehyde => Succinate. Succinate semialdehyde + NAD+ + H2O <=> Succinate + NADH + H+ (R00713, EC 1.2.1.16). Catalysed by succinate-semialdehyde dehydrogenase / glutarate-semialdehyde dehydrogenase: EJ997_11165, EJ997_12105, EJ997_11435, EJ997_11540.
- Succinate semialdehyde => Succinate. Succinate semialdehyde + NADP+ + H2O <=> Succinate + NADPH + H+ (R00714, EC 1.2.1.16, 1.2.1.79). Catalysed by succinate-semialdehyde dehydrogenase / glutarate-semialdehyde dehydrogenase: EJ997_11165, EJ997_12105, EJ997_11435, EJ997_11540.
- L-Glutamate <=> Ammonia + 2-Oxoglutarate. L-Glutamate + NADP+ + H2O <=> 2-Oxoglutarate + Ammonia + NADPH + H+ (R00248, EC 1.4.1.4). Catalysed by glutamate dehydrogenase (NADP+): EJ997_08050.
- L-Glutamate => L-Glutamine. ATP + L-Glutamate + Ammonia <=> ADP + Orthophosphate + L-Glutamine (R00253, EC 6.3.1.2). Catalysed by glutamine synthetase: glnA (EJ997_02200).
- L-Glutamine => Ammonia + L-Glutamate. L-Glutamine + H2O <=> L-Glutamate + Ammonia (R00256, EC 3.5.1.2, 6.3.5.5). Catalysed by carbamoyl-phosphate synthase large subunit: EJ997_03335; carbamoyl-phosphate synthase small subunit: EJ997_03330; phosphoribosylformylglycinamidine synthase subunit PurQ / glutaminase: purQ (EJ997_08060).
- L-Glutamine => Carbamoyl phosphate. 2 ATP + L-Glutamine + HCO3- + H2O <=> 2 ADP + Orthophosphate + L-Glutamate + Carbamoyl phosphate (R00575, EC 6.3.5.5). Catalysed by carbamoyl-phosphate synthase large subunit: EJ997_03335; carbamoyl-phosphate synthase small subunit: EJ997_03330.
- L-Glutamine => 5-Phosphoribosylamine. 5-Phosphoribosylamine + Diphosphate + L-Glutamate <=> L-Glutamine + 5-Phospho-alpha-D-ribose 1-diphosphate + H2O (R01072, EC 2.4.2.14). Catalysed by amidophosphoribosyltransferase: EJ997_08020.
- Pyruvate => L-Alanine. L-Alanine + NAD+ + H2O <=> Pyruvate + Ammonia + NADH + H+ (R00396, EC 1.4.1.1). Catalysed by alanine dehydrogenase: ald (EJ997_03575).
- L-Asparagine => L-Aspartate. L-Asparagine + H2O <=> L-Aspartate + Ammonia (R00485, EC 3.5.1.1). Catalysed by L-asparaginase: EJ997_12500.
- L-Aspartate => Fumarate. L-Aspartate <=> Fumarate + Ammonia (R00490, EC 4.3.1.1). Catalysed by aspartate ammonia-lyase: aspA (EJ997_01995).
- L-Aspartate => N6-(1,2-Dicarboxyethyl)-AMP. GTP + IMP + L-Aspartate <=> GDP + Orthophosphate + N6-(1,2-Dicarboxyethyl)-AMP (R01135, EC 6.3.4.4). Catalysed by adenylosuccinate synthase: EJ997_08090.
- N6-(1,2-Dicarboxyethyl)-AMP => Fumarate. N6-(1,2-Dicarboxyethyl)-AMP <=> Fumarate + AMP (R01083, EC 4.3.2.2). Catalysed by adenylosuccinate lyase: EJ997_09140.
- L-Aspartate => N-Carbamoyl-L-aspartate. Carbamoyl phosphate + L-Aspartate <=> Orthophosphate + N-Carbamoyl-L-aspartate (R01397, EC 2.1.3.2). Catalysed by aspartate carbamoyltransferase catalytic subunit: EJ997_03320.
- L-Aspartate => N-(L-Arginino)succinate. ATP + L-Citrulline + L-Aspartate <=> AMP + Diphosphate + N-(L-Arginino)succinate (R01954, EC 6.3.4.5). Catalysed by argininosuccinate synthase: EJ997_04155.
- N-(L-Arginino)succinate => Fumarate. N-(L-Arginino)succinate <=> Fumarate + L-Arginine (R01086, EC 4.3.2.1). Catalysed by argininosuccinate lyase: argH (EJ997_04115).
